Organism: Genlisea aurea
Source: PlantRegMap (part 1 of 2)
Method: promoter scan with the factor's binding motif, no further support

Genes with the motif in their promoter (4015):
M569_00012, M569_00023, M569_00026, M569_00033, M569_00098, M569_00135, M569_00137, M569_00138, M569_00139, M569_00140, M569_00149, M569_00153, M569_00157, M569_00158, M569_00163, M569_00166, M569_00168, M569_00187, M569_00196, M569_00197, M569_00198, M569_00199, M569_00201, M569_00202, M569_00203,
M569_00206, M569_00266, M569_00284, M569_00286, M569_00292, M569_00296, M569_00299, M569_00303, M569_00309, M569_00313, M569_00316, M569_00317, M569_00318, M569_00320, M569_00324, M569_00325, M569_00327, M569_00328, M569_00329, M569_00330, M569_00333, M569_00334, M569_00346, M569_00347, M569_00352,
M569_00353, M569_00354, M569_00363, M569_00371, M569_00372, M569_00373, M569_00374, M569_00375, M569_00377, M569_00395, M569_00396, M569_00398, M569_00415, M569_00418, M569_00419, M569_00426, M569_00427, M569_00430, M569_00435, M569_00455, M569_00460, M569_00464, M569_00469, M569_00475, M569_00497,
M569_00506, M569_00507, M569_00510, M569_00511, M569_00516, M569_00525, M569_00528, M569_00529, M569_00534, M569_00537, M569_00545, M569_00546, M569_00551, M569_00553, M569_00555, M569_00558, M569_00564, M569_00575, M569_00577, M569_00580, M569_00582, M569_00583, M569_00591, M569_00593, M569_00595,
M569_00596, M569_00603, M569_00604, M569_00609, M569_00610, M569_00612, M569_00630, M569_00637, M569_00656, M569_00662, M569_00666, M569_00667, M569_00669, M569_00670, M569_00685, M569_00687, M569_00689, M569_00691, M569_00694, M569_00701, M569_00714, M569_00715, M569_00718, M569_00722, M569_00724,
M569_00726, M569_00734, M569_00736, M569_00748, M569_00756, M569_00757, M569_00759, M569_00763, M569_00766, M569_00775, M569_00779, M569_00780, M569_00783, M569_00788, M569_00798, M569_00800, M569_00804, M569_00810, M569_00814, M569_00816, M569_00818, M569_00819, M569_00836, M569_00843, M569_00855,
M569_00859, M569_00864, M569_00866, M569_00870, M569_00880, M569_00886, M569_00887, M569_00888, M569_00892, M569_00898, M569_00902, M569_00908, M569_00909, M569_00916, M569_00919, M569_00921, M569_00931, M569_00937, M569_00946, M569_00949, M569_00952, M569_00957, M569_00958, M569_00960, M569_00973,
M569_00978, M569_00982, M569_00985, M569_00986, M569_00987, M569_00990, M569_00994, M569_00996, M569_00997, M569_00998, M569_01000, M569_01003, M569_01004, M569_01008, M569_01009, M569_01016, M569_01021, M569_01022, M569_01023, M569_01030, M569_01036, M569_01037, M569_01046, M569_01056, M569_01059,
M569_01061, M569_01063, M569_01066, M569_01067, M569_01069, M569_01070, M569_01071, M569_01076, M569_01077, M569_01082, M569_01085, M569_01090, M569_01091, M569_01096, M569_01113, M569_01115, M569_01119, M569_01120, M569_01121, M569_01123, M569_01133, M569_01140, M569_01146, M569_01164, M569_01167,
M569_01169, M569_01174, M569_01193, M569_01195, M569_01203, M569_01204, M569_01208, M569_01214, M569_01225, M569_01241, M569_01246, M569_01284, M569_01293, M569_01294, M569_01295, M569_01298, M569_01302, M569_01306, M569_01311, M569_01317, M569_01330, M569_01342, M569_01343, M569_01357, M569_01360,
M569_01365, M569_01366, M569_01368, M569_01373, M569_01383, M569_01390, M569_01395, M569_01398, M569_01400, M569_01448, M569_01453, M569_01459, M569_01460, M569_01461, M569_01472, M569_01480, M569_01482, M569_01485, M569_01489, M569_01496, M569_01498, M569_01499, M569_01502, M569_01506, M569_01507,
M569_01509, M569_01512, M569_01514, M569_01516, M569_01518, M569_01522, M569_01524, M569_01534, M569_01538, M569_01543, M569_01544, M569_01546, M569_01548, M569_01549, M569_01552, M569_01558, M569_01577, M569_01594, M569_01597, M569_01602, M569_01619, M569_01620, M569_01622, M569_01635, M569_01641,
M569_01642, M569_01647, M569_01652, M569_01656, M569_01664, M569_01667, M569_01671, M569_01673, M569_01679, M569_01680, M569_01683, M569_01687, M569_01690, M569_01693, M569_01699, M569_01700, M569_01703, M569_01704, M569_01710, M569_01712, M569_01717, M569_01720, M569_01721, M569_01724, M569_01725,
M569_01726, M569_01731, M569_01735, M569_01741, M569_01747, M569_01748, M569_01750, M569_01754, M569_01760, M569_01769, M569_01770, M569_01771, M569_01773, M569_01775, M569_01776, M569_01778, M569_01779, M569_01785, M569_01787, M569_01788, M569_01792, M569_01796, M569_01797, M569_01801, M569_01802,
M569_01806, M569_01809, M569_01817, M569_01818, M569_01820, M569_01824, M569_01830, M569_01831, M569_01842, M569_01848, M569_01873, M569_01876, M569_01880, M569_01881, M569_01884, M569_01899, M569_01902, M569_01905, M569_01906, M569_01911, M569_01921, M569_01924, M569_01935, M569_01938, M569_01940,
M569_01953, M569_01954, M569_01955, M569_01957, M569_01964, M569_01965, M569_01971, M569_01976, M569_01980, M569_01985, M569_01994, M569_01996, M569_02001, M569_02002, M569_02013, M569_02016, M569_02017, M569_02020, M569_02041, M569_02043, M569_02044, M569_02051, M569_02053, M569_02054, M569_02056,
M569_02058, M569_02060, M569_02065, M569_02068, M569_02069, M569_02073, M569_02074, M569_02076, M569_02082, M569_02086, M569_02090, M569_02097, M569_02100, M569_02107, M569_02108, M569_02116, M569_02117, M569_02120, M569_02127, M569_02129, M569_02130, M569_02132, M569_02133, M569_02136, M569_02138,
M569_02139, M569_02140, M569_02141, M569_02149, M569_02150, M569_02152, M569_02154, M569_02157, M569_02163, M569_02175, M569_02179, M569_02183, M569_02185, M569_02188, M569_02189, M569_02190, M569_02199, M569_02207, M569_02214, M569_02223, M569_02225, M569_02226, M569_02228, M569_02233, M569_02237,
M569_02240, M569_02256, M569_02260, M569_02265, M569_02268, M569_02274, M569_02275, M569_02283, M569_02297, M569_02299, M569_02300, M569_02301, M569_02302, M569_02307, M569_02311, M569_02317, M569_02326, M569_02329, M569_02330, M569_02331, M569_02333, M569_02337, M569_02342, M569_02343, M569_02350,
M569_02351, M569_02353, M569_02357, M569_02368, M569_02372, M569_02376, M569_02381, M569_02382, M569_02384, M569_02386, M569_02387, M569_02405, M569_02406, M569_02407, M569_02409, M569_02429, M569_02431, M569_02433, M569_02438, M569_02439, M569_02441, M569_02443, M569_02448, M569_02450, M569_02451,
M569_02452, M569_02455, M569_02462, M569_02468, M569_02469, M569_02471, M569_02479, M569_02491, M569_02495, M569_02496, M569_02498, M569_02505, M569_02511, M569_02513, M569_02514, M569_02515, M569_02517, M569_02518, M569_02520, M569_02521, M569_02527, M569_02528, M569_02531, M569_02545, M569_02547,
M569_02549, M569_02556, M569_02560, M569_02566, M569_02571, M569_02574, M569_02579, M569_02582, M569_02590, M569_02595, M569_02596, M569_02597, M569_02598, M569_02599, M569_02602, M569_02611, M569_02616, M569_02618, M569_02620, M569_02627, M569_02633, M569_02634, M569_02643, M569_02647, M569_02648,
M569_02650, M569_02652, M569_02654, M569_02663, M569_02668, M569_02673, M569_02674, M569_02682, M569_02690, M569_02694, M569_02700, M569_02702, M569_02708, M569_02710, M569_02715, M569_02721, M569_02723, M569_02726, M569_02730, M569_02731, M569_02734, M569_02740, M569_02743, M569_02744, M569_02745,
M569_02754, M569_02759, M569_02762, M569_02764, M569_02770, M569_02771, M569_02772, M569_02781, M569_02787, M569_02790, M569_02805, M569_02807, M569_02809, M569_02812, M569_02813, M569_02815, M569_02816, M569_02817, M569_02834, M569_02845, M569_02846, M569_02848, M569_02849, M569_02860, M569_02861,
M569_02869, M569_02872, M569_02874, M569_02875, M569_02876, M569_02882, M569_02884, M569_02888, M569_02889, M569_02890, M569_02894, M569_02895, M569_02896, M569_02898, M569_02899, M569_02903, M569_02907, M569_02910, M569_02911, M569_02916, M569_02920, M569_02922, M569_02924, M569_02927, M569_02928,
M569_02929, M569_02931, M569_02938, M569_02942, M569_02948, M569_02950, M569_02953, M569_02955, M569_02958, M569_02961, M569_02963, M569_02969, M569_02975, M569_02979, M569_02993, M569_02994, M569_02995, M569_02998, M569_02999, M569_03009, M569_03016, M569_03022, M569_03024, M569_03029, M569_03034,
M569_03037, M569_03038, M569_03039, M569_03048, M569_03051, M569_03054, M569_03055, M569_03058, M569_03059, M569_03062, M569_03063, M569_03066, M569_03067, M569_03071, M569_03073, M569_03077, M569_03091, M569_03093, M569_03098, M569_03100, M569_03103, M569_03106, M569_03121, M569_03131, M569_03136,
M569_03137, M569_03140, M569_03142, M569_03146, M569_03150, M569_03161, M569_03162, M569_03164, M569_03165, M569_03166, M569_03172, M569_03189, M569_03192, M569_03193, M569_03198, M569_03203, M569_03204, M569_03206, M569_03211, M569_03220, M569_03223, M569_03224, M569_03225, M569_03253, M569_03254,
M569_03256, M569_03264, M569_03265, M569_03271, M569_03300, M569_03302, M569_03304, M569_03305, M569_03307, M569_03308, M569_03310, M569_03315, M569_03319, M569_03322, M569_03340, M569_03345, M569_03346, M569_03347, M569_03348, M569_03350, M569_03355, M569_03356, M569_03358, M569_03367, M569_03372,
M569_03380, M569_03382, M569_03386, M569_03387, M569_03391, M569_03399, M569_03401, M569_03404, M569_03408, M569_03410, M569_03412, M569_03417, M569_03419, M569_03421, M569_03424, M569_03427, M569_03428, M569_03429, M569_03442, M569_03447, M569_03453, M569_03459, M569_03460, M569_03463, M569_03468,
M569_03471, M569_03477, M569_03480, M569_03482, M569_03493, M569_03496, M569_03500, M569_03503, M569_03507, M569_03509, M569_03515, M569_03518, M569_03521, M569_03526, M569_03534, M569_03540, M569_03551, M569_03552, M569_03553, M569_03554, M569_03555, M569_03557, M569_03560, M569_03565, M569_03566,
M569_03589, M569_03590, M569_03595, M569_03596, M569_03612, M569_03614, M569_03624, M569_03630, M569_03632, M569_03635, M569_03637, M569_03640, M569_03641, M569_03649, M569_03650, M569_03651, M569_03652, M569_03656, M569_03665, M569_03668, M569_03674, M569_03675, M569_03677, M569_03681, M569_03696,
M569_03697, M569_03700, M569_03704, M569_03706, M569_03714, M569_03717, M569_03719, M569_03720, M569_03727, M569_03731, M569_03732, M569_03738, M569_03740, M569_03741, M569_03742, M569_03749, M569_03752, M569_03753, M569_03755, M569_03759, M569_03761, M569_03768, M569_03769, M569_03774, M569_03776,
M569_03777, M569_03778, M569_03780, M569_03784, M569_03786, M569_03793, M569_03795, M569_03796, M569_03799, M569_03804, M569_03807, M569_03812, M569_03813, M569_03814, M569_03830, M569_03834, M569_03837, M569_03839, M569_03840, M569_03848, M569_03859, M569_03860, M569_03861, M569_03867, M569_03870,
M569_03871, M569_03872, M569_03875, M569_03888, M569_03894, M569_03897, M569_03900, M569_03906, M569_03907, M569_03911, M569_03912, M569_03920, M569_03921, M569_03922, M569_03923, M569_03941, M569_03948, M569_03949, M569_03962, M569_03967, M569_03968, M569_03972, M569_03976, M569_03978, M569_03985,
M569_03987, M569_03991, M569_03994, M569_03995, M569_03998, M569_04005, M569_04009, M569_04014, M569_04023, M569_04024, M569_04027, M569_04028, M569_04029, M569_04032, M569_04033, M569_04041, M569_04057, M569_04060, M569_04063, M569_04064, M569_04072, M569_04073, M569_04074, M569_04075, M569_04076,
M569_04078, M569_04080, M569_04094, M569_04095, M569_04101, M569_04109, M569_04111, M569_04112, M569_04114, M569_04119, M569_04123, M569_04124, M569_04134, M569_04139, M569_04142, M569_04144, M569_04146, M569_04147, M569_04156, M569_04162, M569_04166, M569_04168, M569_04170, M569_04175, M569_04177,
M569_04178, M569_04179, M569_04183, M569_04194, M569_04195, M569_04196, M569_04201, M569_04202, M569_04205, M569_04207, M569_04208, M569_04210, M569_04217, M569_04218, M569_04227, M569_04229, M569_04231, M569_04242, M569_04243, M569_04244, M569_04248, M569_04251, M569_04252, M569_04258, M569_04259,
M569_04260, M569_04274, M569_04275, M569_04276, M569_04277, M569_04285, M569_04297, M569_04299, M569_04305, M569_04309, M569_04323, M569_04332, M569_04348, M569_04353, M569_04362, M569_04363, M569_04364, M569_04365, M569_04372, M569_04376, M569_04377, M569_04378, M569_04381, M569_04383, M569_04406,
M569_04410, M569_04411, M569_04418, M569_04423, M569_04426, M569_04433, M569_04434, M569_04447, M569_04449, M569_04453, M569_04456, M569_04463, M569_04464, M569_04465, M569_04473, M569_04485, M569_04489, M569_04494, M569_04496, M569_04497, M569_04499, M569_04500, M569_04502, M569_04506, M569_04512,
M569_04513, M569_04515, M569_04522, M569_04523, M569_04525, M569_04530, M569_04540, M569_04541, M569_04542, M569_04543, M569_04547, M569_04549, M569_04554, M569_04558, M569_04564, M569_04568, M569_04569, M569_04571, M569_04574, M569_04581, M569_04587, M569_04588, M569_04589, M569_04591, M569_04595,
M569_04598, M569_04599, M569_04602, M569_04604, M569_04605, M569_04609, M569_04617, M569_04620, M569_04622, M569_04624, M569_04629, M569_04632, M569_04635, M569_04636, M569_04638, M569_04640, M569_04642, M569_04657, M569_04659, M569_04660, M569_04665, M569_04667, M569_04673, M569_04676, M569_04678,
M569_04681, M569_04682, M569_04686, M569_04691, M569_04692, M569_04693, M569_04695, M569_04698, M569_04701, M569_04702, M569_04715, M569_04727, M569_04729, M569_04732, M569_04748, M569_04752, M569_04754, M569_04755, M569_04770, M569_04774, M569_04778, M569_04785, M569_04786, M569_04788, M569_04789,
M569_04794, M569_04808, M569_04809, M569_04810, M569_04813, M569_04814, M569_04815, M569_04817, M569_04826, M569_04827, M569_04829, M569_04833, M569_04834, M569_04840, M569_04841, M569_04842, M569_04843, M569_04844, M569_04849, M569_04854, M569_04855, M569_04860, M569_04863, M569_04868, M569_04886,
M569_04888, M569_04899, M569_04904, M569_04906, M569_04907, M569_04908, M569_04909, M569_04912, M569_04918, M569_04920, M569_04924, M569_04925, M569_04938, M569_04948, M569_04986, M569_04988, M569_04995, M569_05000, M569_05011, M569_05015, M569_05019, M569_05020, M569_05027, M569_05031, M569_05045,
M569_05048, M569_05053, M569_05058, M569_05072, M569_05073, M569_05075, M569_05078, M569_05080, M569_05084, M569_05093, M569_05104, M569_05105, M569_05114, M569_05128, M569_05132, M569_05133, M569_05134, M569_05145, M569_05151, M569_05175, M569_05176, M569_05193, M569_05207, M569_05210, M569_05215,
M569_05225, M569_05226, M569_05228, M569_05229, M569_05231, M569_05233, M569_05235, M569_05237, M569_05249, M569_05253, M569_05254, M569_05260, M569_05269, M569_05271, M569_05273, M569_05278, M569_05293, M569_05294, M569_05298, M569_05304, M569_05306, M569_05309, M569_05314, M569_05316, M569_05319,
M569_05328, M569_05330, M569_05331, M569_05332, M569_05336, M569_05340, M569_05343, M569_05346, M569_05351, M569_05362, M569_05367, M569_05368, M569_05372, M569_05377, M569_05384, M569_05387, M569_05389, M569_05392, M569_05395, M569_05399, M569_05402, M569_05406, M569_05410, M569_05411, M569_05412,
M569_05415, M569_05416, M569_05419, M569_05423, M569_05428, M569_05430, M569_05435, M569_05436, M569_05437, M569_05442, M569_05449, M569_05450, M569_05451, M569_05455, M569_05456, M569_05472, M569_05475, M569_05476, M569_05481, M569_05482, M569_05483, M569_05485, M569_05490, M569_05493, M569_05494,
M569_05498, M569_05501, M569_05505, M569_05506, M569_05508, M569_05509, M569_05513, M569_05516, M569_05520, M569_05521, M569_05525, M569_05526, M569_05528, M569_05529, M569_05532, M569_05537, M569_05542, M569_05543, M569_05550, M569_05554, M569_05558, M569_05559, M569_05563, M569_05564, M569_05568,
M569_05577, M569_05583, M569_05584, M569_05585, M569_05589, M569_05593, M569_05598, M569_05602, M569_05603, M569_05610, M569_05612, M569_05617, M569_05622, M569_05624, M569_05626, M569_05631, M569_05635, M569_05637, M569_05638, M569_05640, M569_05641, M569_05649, M569_05652, M569_05653, M569_05654,
M569_05656, M569_05664, M569_05669, M569_05675, M569_05678, M569_05679, M569_05680, M569_05682, M569_05683, M569_05685, M569_05688, M569_05691, M569_05692, M569_05693, M569_05696, M569_05700, M569_05701, M569_05704, M569_05705, M569_05707, M569_05710, M569_05712, M569_05714, M569_05717, M569_05718,
M569_05719, M569_05722, M569_05733, M569_05737, M569_05742, M569_05743, M569_05755, M569_05758, M569_05761, M569_05766, M569_05770, M569_05774, M569_05782, M569_05783, M569_05784, M569_05785, M569_05788, M569_05789, M569_05791, M569_05793, M569_05795, M569_05796, M569_05798, M569_05800, M569_05802,
M569_05806, M569_05813, M569_05824, M569_05831, M569_05832, M569_05835, M569_05847, M569_05849, M569_05850, M569_05852, M569_05860, M569_05862, M569_05864, M569_05868, M569_05880, M569_05888, M569_05889, M569_05900, M569_05902, M569_05905, M569_05906, M569_05912, M569_05915, M569_05916, M569_05919,
M569_05921, M569_05939, M569_05943, M569_05948, M569_05951, M569_05952, M569_05965, M569_05966, M569_05968, M569_05969, M569_05971, M569_05972, M569_05981, M569_05985, M569_06000, M569_06007, M569_06010, M569_06014, M569_06019, M569_06020, M569_06021, M569_06023, M569_06025, M569_06026, M569_06028,
M569_06032, M569_06047, M569_06048, M569_06052, M569_06053, M569_06058, M569_06059, M569_06060, M569_06061, M569_06064, M569_06071, M569_06076, M569_06082, M569_06090, M569_06093, M569_06103, M569_06104, M569_06107, M569_06142, M569_06155, M569_06158, M569_06162, M569_06163, M569_06166, M569_06173,
M569_06177, M569_06194, M569_06196, M569_06199, M569_06200, M569_06202, M569_06206, M569_06211, M569_06218, M569_06220, M569_06226, M569_06227, M569_06233, M569_06237, M569_06243, M569_06251, M569_06263, M569_06267, M569_06271, M569_06282, M569_06283, M569_06292, M569_06296, M569_06301, M569_06313,
M569_06325, M569_06326, M569_06332, M569_06333, M569_06343, M569_06352, M569_06354, M569_06355, M569_06356, M569_06357, M569_06360, M569_06364, M569_06366, M569_06376, M569_06389, M569_06390, M569_06391, M569_06396, M569_06402, M569_06403, M569_06404, M569_06407, M569_06409, M569_06418, M569_06428,
M569_06433, M569_06434, M569_06437, M569_06440, M569_06441, M569_06443, M569_06445, M569_06447, M569_06451, M569_06455, M569_06457, M569_06469, M569_06470, M569_06472, M569_06476, M569_06483, M569_06486, M569_06499, M569_06503, M569_06505, M569_06510, M569_06512, M569_06514, M569_06515, M569_06518,
M569_06519, M569_06523, M569_06526, M569_06528, M569_06530, M569_06531, M569_06532, M569_06539, M569_06540, M569_06541, M569_06543, M569_06550, M569_06553, M569_06556, M569_06561, M569_06562, M569_06564, M569_06567, M569_06569, M569_06575, M569_06577, M569_06582, M569_06587, M569_06593, M569_06599,
M569_06614, M569_06615, M569_06617, M569_06623, M569_06635, M569_06638, M569_06660, M569_06662, M569_06670, M569_06672, M569_06679, M569_06680, M569_06682, M569_06691, M569_06695, M569_06698, M569_06699, M569_06737, M569_06740, M569_06741, M569_06742, M569_06748, M569_06753, M569_06759, M569_06761,
M569_06762, M569_06763, M569_06771, M569_06774, M569_06777, M569_06780, M569_06789, M569_06790, M569_06792, M569_06793, M569_06794, M569_06795, M569_06797, M569_06804, M569_06806, M569_06811, M569_06819, M569_06823, M569_06824, M569_06826, M569_06852, M569_06869, M569_06873, M569_06874, M569_06875,
M569_06879, M569_06884, M569_06889, M569_06890, M569_06898, M569_06901, M569_06905, M569_06907, M569_06908, M569_06911, M569_06922, M569_06930, M569_06935, M569_06938, M569_06939, M569_06941, M569_06942, M569_06948, M569_06957, M569_06958, M569_06962, M569_06975, M569_06976, M569_06981, M569_06983,
M569_06985, M569_06997, M569_07012, M569_07013, M569_07022, M569_07023, M569_07026, M569_07028, M569_07035, M569_07041, M569_07042, M569_07046, M569_07047, M569_07052, M569_07053, M569_07065, M569_07068, M569_07076, M569_07078, M569_07085, M569_07088, M569_07089, M569_07104, M569_07114, M569_07117,
M569_07122, M569_07126, M569_07133, M569_07134, M569_07137, M569_07142, M569_07147, M569_07148, M569_07154, M569_07165, M569_07184, M569_07188, M569_07189, M569_07192, M569_07197, M569_07200, M569_07203, M569_07220, M569_07221, M569_07228, M569_07229, M569_07232, M569_07233, M569_07240, M569_07243,
M569_07256, M569_07257, M569_07261, M569_07262, M569_07263, M569_07266, M569_07276, M569_07279, M569_07286, M569_07290, M569_07291, M569_07297, M569_07301, M569_07302, M569_07307, M569_07317, M569_07318, M569_07320, M569_07330, M569_07332, M569_07333, M569_07334, M569_07335, M569_07337, M569_07342,
M569_07360, M569_07367, M569_07368, M569_07369, M569_07371, M569_07372, M569_07378, M569_07381, M569_07390, M569_07393, M569_07396, M569_07410, M569_07423, M569_07429, M569_07438, M569_07442, M569_07444, M569_07445, M569_07446, M569_07448, M569_07457, M569_07461, M569_07464, M569_07465, M569_07471,
M569_07473, M569_07482, M569_07494, M569_07497, M569_07500, M569_07501, M569_07504, M569_07508, M569_07517, M569_07518, M569_07521, M569_07525, M569_07526, M569_07532, M569_07536, M569_07539, M569_07541, M569_07544, M569_07545, M569_07549, M569_07550, M569_07552, M569_07557, M569_07562, M569_07571,
M569_07587, M569_07590, M569_07591, M569_07593, M569_07597, M569_07604, M569_07606, M569_07607, M569_07609, M569_07614, M569_07626, M569_07631, M569_07632, M569_07635, M569_07639, M569_07640, M569_07650, M569_07659, M569_07661, M569_07663, M569_07672, M569_07679, M569_07682, M569_07686, M569_07690,
M569_07692, M569_07694, M569_07698, M569_07701, M569_07703, M569_07709, M569_07711, M569_07715, M569_07716, M569_07717, M569_07718, M569_07728, M569_07744, M569_07746, M569_07747, M569_07749, M569_07753, M569_07757, M569_07760, M569_07764, M569_07766, M569_07767, M569_07771, M569_07780, M569_07783,
M569_07784, M569_07787, M569_07795, M569_07800, M569_07816, M569_07818, M569_07821, M569_07823, M569_07824, M569_07825, M569_07826, M569_07828, M569_07830, M569_07833, M569_07835, M569_07838, M569_07849, M569_07853, M569_07860, M569_07866, M569_07870, M569_07872, M569_07876, M569_07879, M569_07880,
M569_07881, M569_07882, M569_07886, M569_07887, M569_07890, M569_07891, M569_07896, M569_07898, M569_07907, M569_07910, M569_07911, M569_07922, M569_07923, M569_07931, M569_07937, M569_07938, M569_07946, M569_07947, M569_07952, M569_07954, M569_07974, M569_07979, M569_07980, M569_07982, M569_07991,
M569_07992, M569_08009, M569_08015, M569_08024, M569_08025, M569_08027, M569_08028, M569_08030, M569_08034, M569_08039, M569_08040, M569_08045, M569_08046, M569_08052, M569_08055, M569_08058, M569_08064, M569_08071, M569_08073, M569_08078, M569_08086, M569_08091, M569_08093, M569_08094, M569_08095,
M569_08096, M569_08098, M569_08100, M569_08101, M569_08111, M569_08116, M569_08117, M569_08119, M569_08122, M569_08128, M569_08131, M569_08138, M569_08139, M569_08140, M569_08145, M569_08147, M569_08150, M569_08151, M569_08152, M569_08157, M569_08159, M569_08160, M569_08163, M569_08165, M569_08168,
M569_08169, M569_08179, M569_08184, M569_08190, M569_08191, M569_08193, M569_08195, M569_08199, M569_08200, M569_08203, M569_08204, M569_08205, M569_08209, M569_08213, M569_08216, M569_08224, M569_08228, M569_08236, M569_08238, M569_08239, M569_08240, M569_08241, M569_08246, M569_08247, M569_08248,
M569_08252, M569_08254, M569_08258, M569_08261, M569_08265, M569_08266, M569_08272, M569_08277, M569_08282, M569_08283, M569_08294, M569_08302, M569_08303, M569_08311, M569_08313, M569_08316, M569_08322, M569_08325, M569_08331, M569_08344, M569_08349, M569_08359, M569_08365, M569_08379, M569_08383,
M569_08389, M569_08391, M569_08394, M569_08397, M569_08403, M569_08408, M569_08409, M569_08412, M569_08417, M569_08434, M569_08435, M569_08451, M569_08452, M569_08453, M569_08458, M569_08460, M569_08463, M569_08464, M569_08467, M569_08472, M569_08476, M569_08479, M569_08480, M569_08482, M569_08484,
M569_08495, M569_08496, M569_08497, M569_08503, M569_08506, M569_08509, M569_08510, M569_08513, M569_08514, M569_08516, M569_08523, M569_08527, M569_08537, M569_08540, M569_08546, M569_08550, M569_08551, M569_08556, M569_08559, M569_08560, M569_08562, M569_08566, M569_08575, M569_08588, M569_08593,
M569_08594, M569_08595, M569_08597, M569_08603, M569_08604, M569_08605, M569_08606, M569_08611, M569_08614, M569_08615, M569_08616, M569_08618, M569_08626, M569_08628, M569_08633, M569_08638, M569_08640, M569_08641, M569_08648, M569_08650, M569_08657, M569_08660, M569_08662, M569_08668, M569_08680,
M569_08684, M569_08685, M569_08691, M569_08692, M569_08693, M569_08697, M569_08715, M569_08723, M569_08726, M569_08729, M569_08731, M569_08733, M569_08740, M569_08741, M569_08749, M569_08751, M569_08752, M569_08753, M569_08759, M569_08760, M569_08769, M569_08770, M569_08771, M569_08772, M569_08779,
M569_08780, M569_08794, M569_08795, M569_08805, M569_08806, M569_08810, M569_08811, M569_08814, M569_08817, M569_08821, M569_08823, M569_08826, M569_08830, M569_08832, M569_08836, M569_08842, M569_08845, M569_08850, M569_08853, M569_08854, M569_08864, M569_08867, M569_08873, M569_08875, M569_08876

Regulon: M569_05273 targets
